Aromatic amino acid biosynthesis in Quatrionicoccus australiensis D9

Genome GCF_020510525.1 (Betaproteobacteria); 18 of 23 orthologous groups present.

- AroG1, 3-deoxy-D-arabino-heptulosonate 7-phosphate (DAHP) synthase (COG0722; EC 2.5.1.54): KI612_RS08920 (WP_226443606.1, 357 aa), KI612_RS16340 (WP_226441127.1, 363 aa)
- AroB, 3-dehydroquinate synthetase (COG0337; EC 4.2.3.4): KI612_RS01005 (WP_226444089.1, 360 aa)
- AroQ, 3-dehydroquinate dehydratase (COG0757; EC 4.2.1.10): KI612_RS18720 (WP_226441566.1, 159 aa)
- AroE, Shikimate 5-dehydrogenase (COG0169; EC 1.1.1.25): KI612_RS18475 (WP_226441519.1, 274 aa)
- AroK, Shikimate kinase (COG0703; EC 2.7.1.71): KI612_RS01000 (WP_226441979.1, 175 aa)
- AroA, 5-enolpyruvylshikimate-3-phosphate synthase (COG0128; EC 2.5.1.19): KI612_RS14165 (WP_226440715.1, 644 aa)
- AroC, Chorismate synthase (COG0082; EC 4.2.3.5): KI612_RS15880 (WP_226441040.1, 363 aa)
- PheA, Chorismate mutase (COG1605; EC 5.4.99.5): KI612_RS14200 (WP_226440721.1, 363 aa)
- PheA2, Prephenate dehydratase (COG0077; EC 4.2.1.51): KI612_RS14200 (WP_226440721.1, 363 aa)
- TyrA, Prephenate dehydrogenase (COG0287; EC 1.3.1.12): KI612_RS14190 (WP_226444252.1, 289 aa)
- TrpE, Anthranilate/para-aminobenzoate synthases component I (COG0147): KI612_RS06150 (WP_226442938.1, 525 aa), KI612_RS16825 (WP_226441213.1, 491 aa)
- PabA, Anthranilate/para-aminobenzoate synthase component II (glutamine amidotransferase) (COG0512): KI612_RS16805 (WP_226441210.1, 189 aa)
- TrpD, Anthranilate phosphoribosyltransferase glycosyltransferase domain (COG0547; EC 2.4.2.18): KI612_RS16130 (WP_226441088.1, 329 aa), KI612_RS16800 (WP_226441209.1, 341 aa)
- TrpF, Phosphoribosylanthranilate isomerase (COG0135; EC 5.3.1.24): KI612_RS15825 (WP_226441029.1, 212 aa)
- TrpC, Indole-3-glycerol phosphate synthase (COG0134; EC 4.1.1.48): KI612_RS16795 (WP_226441208.1, 262 aa)
- TrpA, Tryptophan synthase alpha chain (COG0159; EC 4.2.1.20): KI612_RS15815 (WP_226441027.1, 268 aa)
- TrpB, Tryptophan synthase beta chain (COG0133; EC 4.2.1.20): KI612_RS15820 (WP_226441028.1, 401 aa)
- TrpB2, Predicted alternative tryptophan synthase beta-subunit (paralog of TrpB) (COG1350; EC 4.2.1.20): KI612_RS02640 (WP_226442288.1, 454 aa)
Not found in this genome: AroGA (COG2876), AroG2 (COG3200), AroD (COG0710), AroK2 (COG1685), AroH (COG4401)
